EMBL GEMs Anaerocolumna aminovalerica DSM 1283: Lipopolysaccharide Biosynthesis / Recycling
Organism: Anaerocolumna aminovalerica DSM 1283
4 reactions.
The model file names no subsystems; reactions are grouped by the subsystem or pathway that their identifiers have in BiGG, VMH, KEGG or MetaCyc, so a group may be only a fragment of its pathway.

- Undecaprenyl phosphate + UDPgalactose -> UMP + Undecaprenyl-diphosphate-galactose in the cytosol. Galactosyltransferase LPS O antigen biosynthesis, no gene assigned.
- DTDP-L-rhamnose + Undecaprenyl-diphosphate-galactose -> DTDP + H+ + Undecaprenyl-diphosphate-galactose-rhamnose in the cytosol. Rhamnosyl transferase LPS O antigen biosynthesis, no gene assigned.
- GDP-D-mannose + Undecaprenyl-diphosphate-galactose-rhamnose -> GDP + H+ + Undecaprenyl-diphosphate-galactose-rhamnose-mannose in the cytosol. Mannosyl transferase LPS O antigen biosynthesis, no gene assigned.
- Undecaprenyl-diphosphate-galactose-rhamnose-mannose + CDP-abequose -> CDP + H+ + Undecaprenyl diphosphate galactose-rhamnose-mannose-abequose in the cytosol. Abequosyl transferase LPS O antigen biosynthesis, no gene assigned.